Glycine biosynthesis in Proteus columbae

Class: Amino-acid biosynthesis. Proteins placed by automatic annotation (unreviewed entries).

Sub-pathway: glycine from L-serine
Step 1 of 1: glycine hydroxymethyltransferase (EC 2.1.2.1). Genes: glyA (F1325_12990, A0A6I7D988)
  (6R)-5,10-methylene-5,6,7,8-tetrahydrofolate + glycine + H2O = (6S)-5,6,7,8-tetrahydrofolate + L-serine [RHEA:15481]
